Gut microbiome atlas model msp_1679: Fatty acid biosynthesis
Organism: unclassified Niameybacter (metagenomic species pangenome msp_1679)
26 reactions.
The model file names no subsystems; reactions are grouped by the subsystem or pathway that their identifiers have in BiGG, VMH, KEGG or MetaCyc, so a group may be only a fragment of its pathway.

- ATP + Acetyl-CoA + H2CO3 <-> ADP + Phosphate + H+ + Malonyl-CoA in the cytosol. Acetyl-CoA:carbon-dioxide ligase (ADP-forming) (EC 6.4.1.2), no gene assigned.
- Malonyl-CoA + ACP <-> CoA + Malonyl-acyl-carrierprotein- in the cytosol. malonyl-ACP:[acyl-carrier-protein] transferase (EC 2.3.1.0, 2.3.1.39, 2.3.1.85, 2.3.1.86), no gene assigned.
- H+ + Octanoyl-ACP + Malonyl-acyl-carrierprotein- -> CO2 + 3-oxodecanoyl-acp + ACP in the cytosol. Octanoyl-[acyl-carrier protein]:malonyl-[acyl-carrier-protein] (EC 2.3.1.41, 2.3.1.85, 2.3.1.86, 2.3.1.179, 2.3.1.180), no gene assigned.
- NADPH + H+ + 3-oxodecanoyl-acp -> NADP + (R)-3-Hydroxydecanoyl-[acyl-carrier protein] in the cytosol. (3R)-3-Hydroxydecanoyl-[acyl-carrier-protein]:NADP+ oxidoreductase (EC 1.1.1.100, 2.3.1.85, 2.3.1.86), no gene assigned.
- H+ + Myristoyl-ACP + Malonyl-acyl-carrierprotein- -> CO2 + 3-oxohexadecanoyl-acp + ACP in the cytosol. Tetradecanoyl-[acyl-carrier protein]:malonyl-[acyl-carrier-protein] (EC 2.3.1.41, 2.3.1.85, 2.3.1.86, 2.3.1.179, 2.3.1.180), no gene assigned.
- NADPH + H+ + 3-oxohexadecanoyl-acp -> NADP + R-3-hydroxypalmitoyl-acyl-carrierprotein- in the cytosol. (3R)-3-Hydroxypalmitoyl-[acyl-carrier-protein]:NADP+ oxidoreductase (EC 1.1.1.100, 2.3.1.85, 2.3.1.86), no gene assigned.
- H+ + Dodecanoyl-ACP + Malonyl-acyl-carrierprotein- -> CO2 + 3-oxotetradecanoyl-acp + ACP in the cytosol. dodecanoyl-[acyl-carrier-protein]:malonyl-[acyl-carrier-protein] (EC 2.3.1.41, 2.3.1.85, 2.3.1.86, 2.3.1.179, 2.3.1.180), no gene assigned.
- NADPH + H+ + 3-oxotetradecanoyl-acp -> NADP + HMA in the cytosol. (3R)-3-Hydroxytetradecanoyl-[acyl-carrier-protein]:NADP+ (EC 1.1.1.100, 2.3.1.85, 2.3.1.86), no gene assigned.
- H+ + Butyryl-ACP + Malonyl-acyl-carrierprotein- -> CO2 + 3-Oxohexanoyl-[acp] + ACP in the cytosol. butyryl-[acyl-carrier protein]:malonyl-[acyl-carrier-protein] (EC 2.3.1.41, 2.3.1.85, 2.3.1.86, 2.3.1.179, 2.3.1.180), no gene assigned.
- NADPH + H+ + 3-Oxohexanoyl-[acp] -> NADP + D-3-Hydroxyhexanoyl-[acp] in the cytosol. (3R)-3-Hydroxyhexanoyl-[acyl-carrier-protein]:NADP+ oxidoreductase (EC 1.1.1.100, 2.3.1.85, 2.3.1.86), no gene assigned.
- H+ + Malonyl-acyl-carrierprotein- + Acetyl-ACP -> CO2 + Acetoacetyl-ACP + ACP in the cytosol. Acyl-[acyl-carrier-protein]:malonyl-[acyl-carrier-protein] (EC 2.3.1.41, 2.3.1.85, 2.3.1.86, 2.3.1.179, 2.3.1.180), no gene assigned.
- NADP + (R)-3-Hydroxybutanoyl-[acyl-carrier protein] <-> NADPH + H+ + Acetoacetyl-ACP in the cytosol. (3R)-3-Hydroxybutanoyl-[acyl-carrier protein]:NADP+ oxidoreductase (EC 1.1.1.100, 2.3.1.85, 2.3.1.86), no gene assigned.
- H+ + Decanoyl-ACP + Malonyl-acyl-carrierprotein- -> CO2 + 3-oxododecanoyl-acp + ACP in the cytosol. Decanoyl-[acyl-carrier protein]:malonyl-[acyl-carrier-protein] (EC 2.3.1.41, 2.3.1.85, 2.3.1.86, 2.3.1.179, 2.3.1.180), no gene assigned.
- NADPH + H+ + 3-oxododecanoyl-acp -> NADP + D-3-Hydroxydodecanoyl-[acp] in the cytosol. (3R)-3-Hydroxydodecanoyl-[acyl-carrier-protein]:NADP+ oxidoreductase (EC 1.1.1.100, 2.3.1.85, 2.3.1.86), no gene assigned.
- H+ + Hexanoyl-ACP + Malonyl-acyl-carrierprotein- -> CO2 + 3-oxooctanoyl-acp + ACP in the cytosol. hexanoyl-[acyl-carrier protein]:malonyl-[acyl-carrier-protein] (EC 2.3.1.41, 2.3.1.85, 2.3.1.86, 2.3.1.179, 2.3.1.180), no gene assigned.
- NADPH + H+ + 3-oxooctanoyl-acp -> NADP + (R)-3-Hydroxyoctanoyl-[acyl-carrier protein] in the cytosol. (3R)-3-Hydroxyoctanoyl-[acyl-carrier-protein]:NADP+ oxidoreductase (EC 1.1.1.100, 2.3.1.85, 2.3.1.86), no gene assigned.
- ATP + CoA + H+ + Palmitate -> PPi + AMP + Palmitoyl-CoA in the cytosol. Palmitate:CoA ligase (AMP-forming) (EC 6.2.1.3), no gene assigned.
- NADH + H+ + But-2-enoyl-[acyl-carrier protein] -> NAD + Butyryl-ACP in the cytosol. Butyryl-[acyl-carrier protein]:malonyl-CoA (EC 1.3.1.9, 2.3.1.86), no gene assigned.
- NADH + H+ + (2E)-Tetradecenoyl-[acp] -> NAD + Myristoyl-ACP in the cytosol. Tetradecanoyl-[acyl-carrier protein]:malonyl-CoA (EC 1.3.1.9, 2.3.1.86), no gene assigned.
- NADH + H+ + (2E)-Dodecenoyl-[acp] -> NAD + Dodecanoyl-ACP in the cytosol. Dodecanoyl-[acyl-carrier protein]:malonyl-CoA (EC 1.3.1.9, 2.3.1.86), no gene assigned.
- NADH + H+ + (2E)-Octenoyl-[acp] -> NAD + Octanoyl-ACP in the cytosol. Octanoyl-[acyl-carrier protein]:malonyl-CoA (EC 1.3.1.9, 2.3.1.86), no gene assigned.
- NADH + H+ + (2E)-Hexenoyl-[acp] -> NAD + Hexanoyl-ACP in the cytosol. Hexanoyl-[acyl-carrier protein]:malonyl-CoA (EC 1.3.1.9, 2.3.1.86), no gene assigned.
- NADH + H+ + (2E)-Decenoyl-[acp] -> NAD + Decanoyl-ACP in the cytosol. Decanoyl-[acyl-carrier protein]:malonyl-CoA (EC 1.3.1.9, 2.3.1.86), no gene assigned.
- NADH + H+ + (2E)-Hexadecenoyl-[acp] -> NAD + hexadecanoyl-acp in the cytosol. Hexadecanoyl-[acyl-carrier protein]:malonyl-CoA (EC 1.3.1.9, 2.3.1.86), no gene assigned.
- NADPH + H+ + 3-Oxostearoyl-[acp] -> NADP + 3-Hydroxystearoyl-[acp] in the cytosol. 3oxoacyl-acp reductase (c18:0) (EC 1.1.1.100), no gene assigned.
- NADH + H+ + (2E)-Octadecenoyl-[acp] -> NAD + Stearoyl-[acyl-carrier protein] in the cytosol. rxn07579 (EC 1.3.1.-), no gene assigned.